# Cell division > DNA replication > elongation > DNA polymerase delta complex > component POLD3

Organism: Solanum lycopersicum
Source: MapMan bin assignment (MapMan store resource 539)

Genes assigned to this bin (1):
- LOC101258997 (uncharacterized LOC101258997)

Identifier: 13.1.3.2.3
Parent bin: Cell division > DNA replication > elongation > DNA polymerase delta complex
